MapMan bin: Protein biosynthesis > ribosome biogenesis > small ribosomal subunit (SSU) > SSU proteome > component RPS26
Species: Actinidia chinensis
Database: MapMan bin assignment (PLAZA 5.0)
Identifier: 17.1.3.1.27
Parent bin: Protein biosynthesis > ribosome biogenesis > small ribosomal subunit (SSU) > SSU proteome

Genes assigned to this bin (4):
Actinidia11618 Actinidia23172 Actinidia34490 Actinidia23843
